Organism: Ureibacillus massiliensis 4400831 = CIP 108448 = CCUG 49529. Proteins placed by automatic annotation (unreviewed entries).

Sub-pathway: nicotinate D-ribonucleotide from nicotinate
Step 1 of 1: nicotinate phosphoribosyltransferase (EC 6.3.4.21). Genes: CD30_10635 (A0A0A3J0U3)
  5-phospho-alpha-D-ribose 1-diphosphate + nicotinate + ATP + H2O = nicotinate beta-D-ribonucleotide + ADP + phosphate + diphosphate [RHEA:36163]

Sub-pathway: deamido-NAD(+) from nicotinate D-ribonucleotide
Step 1 of 1: nicotinate-nucleotide adenylyltransferase (EC 2.7.7.18). Genes: nadD (CD30_10195, A0A0A3JUN6)
  nicotinate beta-D-ribonucleotide + ATP + H(+) = deamido-NAD(+) + diphosphate [RHEA:22860]

Sub-pathway: NAD(+) from deamido-NAD(+) (ammonia route)
Step 1 of 1: NAD(+) synthase (EC 6.3.1.5). Genes: nadE (CD30_10640, A0A0A3J4M1)
  deamido-NAD(+) + NH4(+) + ATP = AMP + diphosphate + NAD(+) + H(+) [RHEA:21188]

Pathway: NAD(+) biosynthesis (cofactor biosynthesis) in Ureibacillus massiliensis 4400831 = CIP 108448 = CCUG 49529.
